# Arabinogalactan biosynthesis - Mycobacterium - Corynebacterium ihumii
KEGG pathway cihu00572
Organism: Corynebacterium ihumii (Prokaryotes > Bacteria > Actinomycetota > Corynebacterium)
The steps and any description are KEGG's general ones. This genome's genes are matched to them by orthology.
Class: Metabolism > Glycan biosynthesis and metabolism

Galactofuranan biosynthesis, decaprenyl phosphate + UDP-GlcNAc (+ dTDP-Rha/UDP-Galf) => GL-5 (module M00888, complete in this genome):
1. Decaprenol phosphate + UDP-N-acetyl-D-glucosamine => GlcNAc-pyrophosphoryldecaprenol. UDP-N-acetyl-D-glucosamine + Decaprenol phosphate <=> UMP + GlcNAc-pyrophosphoryldecaprenol (R12075, EC 2.7.8.35). Catalysed by UDP-GlcNAc:undecaprenyl-phosphate/decaprenyl-phosphate GlcNAc-1-phosphate transferase: wecA (CIHUM_04690).
2. GlcNAc-pyrophosphoryldecaprenol + dTDP-L-rhamnose => Rhamnosyl-N-acetyl-glucosaminyl-decaprenyl diphosphate. dTDP-L-rhamnose + GlcNAc-pyrophosphoryldecaprenol <=> dTDP + Rhamnosyl-N-acetyl-glucosaminyl-decaprenyl diphosphate (R12077, EC 2.4.1.289). Catalysed by N-acetylglucosaminyl-diphospho-decaprenol L-rhamnosyltransferase: wbbL (CIHUM_02690).
3. Rhamnosyl-N-acetyl-glucosaminyl-decaprenyl diphosphate + UDP-alpha-D-galactofuranose => Glycolipid 3. UDP-alpha-D-galactofuranose + Rhamnosyl-N-acetyl-glucosaminyl-decaprenyl diphosphate <=> UDP + Glycolipid 3 (R12078, EC 2.4.1.287). Catalysed by rhamnopyranosyl-N-acetylglucosaminyl-diphospho-decaprenol beta-1,3/1,4-galactofuranosyltransferase: glfT1 (CIHUM_00435).
4. Glycolipid 3 => Glycolipid 4. UDP-alpha-D-galactofuranose + Glycolipid 3 <=> UDP + Glycolipid 4 (R12079, EC 2.4.1.287). Catalysed by rhamnopyranosyl-N-acetylglucosaminyl-diphospho-decaprenol beta-1,3/1,4-galactofuranosyltransferase: glfT1.
5. Glycolipid 4 => Glycolipid 5. UDP-alpha-D-galactofuranose + Glycolipid 4 <=> UDP + Glycolipid 5 (R12080, EC 2.4.1.288). Catalysed by galactofuranosylgalactofuranosylrhamnosyl-N-acetylglucosaminyl-diphospho-decaprenol beta-1,5/1,6-galactofuranosyltransferase: glfT2 (CIHUM_10135).

Further reactions:
- AGP + Trehalose monomycolate => mAGP. Trehalose monomycolate + AGP <=> alpha,alpha-Trehalose + mAGP (R13278, EC 2.3.1.-). Catalysed by diacylglycerol O-acyltransferase / trehalose O-mycolyltransferase / mycolyltransferase Ag85: fbpC3 (CIHUM_10115).

Other genes on the map:
- aftA (CIHUM_00385): Arabinofuranosyltransferase AftA [K13686; EC 2.4.2.46]
- CIHUM_10120: hypothetical protein [K13687; EC 2.4.2.-]
- CIHUM_06450: Alpha-(1->3)-arabinofuranosyltransferase [K16647; EC 2.4.2.47]
- aftD (CIHUM_09995): Alpha-(1->3)-arabinofuranosyltransferase [K16648; EC 2.4.2.-]
- lytR (CIHUM_02685): Transcriptional regulator LytR [K27775]

Modules complete in this genome:
- Galactofuranan biosynthesis, decaprenyl phosphate + UDP-GlcNAc (+ dTDP-Rha/UDP-Galf) => GL-5 (M00888)
